Organism: Salvia bowleyana
Source: MapMan bin assignment (PLAZA 5.0)

Component (1):
SalBow4G2825

Component ATG18 (7):
SalBow8G3719, SalBow3G1898, SalBow3G0309, SalBow7G2055, SalBow3G0971, SalBow1G8460, SalBow8G3823

MapMan bin: Protein homeostasis > autophagy > phagophore expansion > membrane shuttling > ATG9-2-18 membrane-recruiting complex
Identifier: 19.3.3.5.1
Parent bin: Protein homeostasis > autophagy > phagophore expansion > membrane shuttling
Child terms with annotated genes: Protein homeostasis > autophagy > phagophore expansion > membrane shuttling > ATG9-2-18 membrane-recruiting complex > component ATG9 (1); Protein homeostasis > autophagy > phagophore expansion > membrane shuttling > ATG9-2-18 membrane-recruiting complex > component ATG18 (7)
